Organism: Marinobacter santoriniensis NKSG1. Proteins placed by automatic annotation (unreviewed entries).

Sub-pathway: agmatine from L-arginine
Step 1 of 1: arginine decarboxylase (EC 4.1.1.19). Genes: speA (MSNKSG1_17231, M7CQ02)
  L-arginine + H(+) = agmatine + CO2 [RHEA:17641]

Pathway: agmatine biosynthesis (amine and polyamine biosynthesis) in Marinobacter santoriniensis NKSG1.
